7-cyano-7-deazaguanine biosynthesis in Gemmatimonas aurantiaca T-27

Class: Purine metabolism. Proteins placed by automatic annotation (unreviewed entries).

Member: 6-carboxytetrahydropterin synthase (EC 4.1.2.50). Genes: GAU_0779 (C1A6G1), GAU_2460 (C1AB96), GAU_3882 (C1AEJ7)
  7,8-dihydroneopterin 3'-triphosphate + H2O = 6-carboxy-5,6,7,8-tetrahydropterin + triphosphate + acetaldehyde + 2 H(+) [RHEA:27966]
Member: 7-carboxy-7-deazaguanine synthase (EC 4.3.99.3). Genes: queE (GAU_2638, C1AA82)
  6-carboxy-5,6,7,8-tetrahydropterin + H(+) = 7-carboxy-7-carbaguanine + NH4(+) [RHEA:27974]
Member: 7-cyano-7-deazaguanine synthase (EC 6.3.4.20). Genes: queC (GAU_2637, C1AA81)
  7-carboxy-7-carbaguanine + NH4(+) + 2 ATP = 7-cyano-7-carbaguanine + 2 AMP + 2 diphosphate + 2 H(+) [RHEA:27982]
